Lelliottia_amnigena_S32_bc32_testmultiplegenomes (TheMEMOLab/SalmonMicrobialGenomeAtlas_SMGA): Glycolysis / Gluconeogenesis
Organism: Lelliottia amnigena
20 reactions and 59 genes.
The model file names no subsystems; reactions are grouped by the subsystem or pathway that their identifiers have in BiGG, VMH, KEGG or MetaCyc, so a group may be only a fragment of its pathway.

1. ATP oxaloacetate carboxy lyase transphosphorylatingphosphoenolpyruvate forming (R_rxn00247), EC 4.1.1.49
   ATP + Oxaloacetate => ADP + CO2 + Phosphoenolpyruvate  (cytosol)
   Genes: Lelliottia_amnigena_S32_bc32__testmultiplegenomes.RAST.CDS.3122 or Lelliottia_amnigena_S32_bc32__testmultiplegenomes.RAST.CDS.3123

2. ATP pyruvate 2 O phosphotransferase (R_rxn00148), EC 2.7.1.40
   H+ + ADP + Phosphoenolpyruvate => ATP + Pyruvate  (cytosol)
   Genes: Lelliottia_amnigena_S32_bc32__testmultiplegenomes.RAST.CDS.395 or Lelliottia_amnigena_S32_bc32__testmultiplegenomes.RAST.CDS.5087 or Lelliottia_amnigena_S32_bc32__testmultiplegenomes.RAST.CDS.394

3. pyruvate thiamin diphosphate acetaldehydetransferase decarboxylating (R_rxn00011), EC 1.2.4.1, 2.2.1.6, 4.1.1.1
   H+ + Pyruvate + Thiamine diphosphate => CO2 + Hydroxy ethyl Thiamin diphosphate  (cytosol)
   Genes: Lelliottia_amnigena_S32_bc32__testmultiplegenomes.RAST.CDS.5673 or ((Lelliottia_amnigena_S32_bc32__testmultiplegenomes.RAST.CDS.2573 or Lelliottia_amnigena_S32_bc32__testmultiplegenomes.RAST.CDS.1781 or Lelliottia_amnigena_S32_bc32__testmultiplegenomes.RAST.CDS.2818) and (Lelliottia_amnigena_S32_bc32__testmultiplegenomes.RAST.CDS.2817 or Lelliottia_amnigena_S32_bc32__testmultiplegenomes.RAST.CDS.2574 or Lelliottia_amnigena_S32_bc32__testmultiplegenomes.RAST.CDS.1783 or Lelliottia_amnigena_S32_bc32__testmultiplegenomes.RAST.CDS.1782 or Lelliottia_amnigena_S32_bc32__testmultiplegenomes.RAST.CDS.2816)) or (Lelliottia_amnigena_S32_bc32__testmultiplegenomes.RAST.CDS.4390 or Lelliottia_amnigena_S32_bc32__testmultiplegenomes.RAST.CDS.4389 or Lelliottia_amnigena_S32_bc32__testmultiplegenomes.RAST.CDS.4391) or Lelliottia_amnigena_S32_bc32__testmultiplegenomes.RAST.CDS.1735

4. R00755 (R_rxn00544), EC 4.1.1.1
   Hydroxy ethyl Thiamin diphosphate => Thiamine diphosphate + Acetaldehyde  (cytosol)
   Genes: Lelliottia_amnigena_S32_bc32__testmultiplegenomes.RAST.CDS.4390 or Lelliottia_amnigena_S32_bc32__testmultiplegenomes.RAST.CDS.4391 or Lelliottia_amnigena_S32_bc32__testmultiplegenomes.RAST.CDS.4389

5. Acetaldehyde NADP plus oxidoreductase (R_rxn00507), EC 1.2.1.3, 1.2.1.4, 1.2.1.5
   H2O + Nicotinamide adenine dinucleotide phosphate + Acetaldehyde => 2 H+ + Nicotinamide adenine dinucleotide phosphate - reduced + Acetate  (cytosol)
   Genes: Lelliottia_amnigena_S32_bc32__testmultiplegenomes.RAST.CDS.3589 or (Lelliottia_amnigena_S32_bc32__testmultiplegenomes.RAST.CDS.1401 or Lelliottia_amnigena_S32_bc32__testmultiplegenomes.RAST.CDS.1402) or Lelliottia_amnigena_S32_bc32__testmultiplegenomes.RAST.CDS.2416 or Lelliottia_amnigena_S32_bc32__testmultiplegenomes.RAST.CDS.3582

6. Acetate CoA ligase AMP forming (R_rxn00175), EC 6.2.1.1
   ATP + Coenzyme A + Acetate => H+ + Diphosphate + AMP + Acetyl-CoA  (cytosol)
   Genes: Lelliottia_amnigena_S32_bc32__testmultiplegenomes.RAST.CDS.2225

7. ethanol NAD plus oxidoreductase (R_rxn00543), EC 1.1.1.1, 1.1.1.71
   Nicotinamide adenine dinucleotide + Ethanol <=> H+ + Nicotinamide adenine dinucleotide - reduced + Acetaldehyde  (cytosol)
   Genes: Lelliottia_amnigena_S32_bc32__testmultiplegenomes.RAST.CDS.5242 or Lelliottia_amnigena_S32_bc32__testmultiplegenomes.RAST.CDS.3329 or Lelliottia_amnigena_S32_bc32__testmultiplegenomes.RAST.CDS.2417 or Lelliottia_amnigena_S32_bc32__testmultiplegenomes.RAST.CDS.5241 or Lelliottia_amnigena_S32_bc32__testmultiplegenomes.RAST.CDS.449

8. R03270 (R_rxn02342), EC 1.2.4.1
   Hydroxy ethyl Thiamin diphosphate + Lipoamide => Thiamine diphosphate + S-Acetyldihydrolipoamide  (cytosol)
   Genes: Lelliottia_amnigena_S32_bc32__testmultiplegenomes.RAST.CDS.1735

9. acetyl CoA enzyme N6 dihydrolipoyllysine S acetyltransferase (R_rxn01871), EC 2.3.1.12
   Coenzyme A + S-Acetyldihydrolipoamide => Acetyl-CoA + Dihydrolipoamide  (cytosol)
   Genes: Lelliottia_amnigena_S32_bc32__testmultiplegenomes.RAST.CDS.1733 or Lelliottia_amnigena_S32_bc32__testmultiplegenomes.RAST.CDS.1734

10. S Lactate NAD plus oxidoreductase (R_rxn00499), EC 1.1.1.27
   Nicotinamide adenine dinucleotide + L-Lactate <=> H+ + Pyruvate + Nicotinamide adenine dinucleotide - reduced  (cytosol)
   Genes: Lelliottia_amnigena_S32_bc32__testmultiplegenomes.RAST.CDS.5751 or Lelliottia_amnigena_S32_bc32__testmultiplegenomes.RAST.CDS.2434

11. 2 phospho D glycerate hydro lyase phosphoenolpyruvate forming (R_rxn00459), EC 4.2.1.11
   D-Glycerate 2-phosphate <=> H2O + Phosphoenolpyruvate  (cytosol)
   Genes: Lelliottia_amnigena_S32_bc32__testmultiplegenomes.RAST.CDS.3913 or Lelliottia_amnigena_S32_bc32__testmultiplegenomes.RAST.CDS.3915 or Lelliottia_amnigena_S32_bc32__testmultiplegenomes.RAST.CDS.3914

12. alpha D Glucose 1 phosphate 1 6 phosphomutase (R_rxn00704), EC 5.4.2.2, 5.4.2.5
   D-Glucose 6-phosphate => D-Glucose 1-phosphate  (cytosol)
   Genes: Lelliottia_amnigena_S32_bc32__testmultiplegenomes.RAST.CDS.1143

13. D glyceraldehyde 3 phosphate aldose ketose isomerase (R_rxn00747), EC 5.3.1.1
   Glyceraldehyde 3-phosphate <=> Dihydroxyacetone phosphate  (cytosol)
   Genes: Lelliottia_amnigena_S32_bc32__testmultiplegenomes.RAST.CDS.2770

14. D glyceraldehyde 3 phosphate NAD plus oxidoreductase phosphorylating (R_rxn00781), EC 1.2.1.12, 1.2.1.59
   Phosphate + Nicotinamide adenine dinucleotide + Glyceraldehyde 3-phosphate <=> H+ + Nicotinamide adenine dinucleotide - reduced + 3-Phospho-D-glyceroyl phosphate  (cytosol)
   Genes: Lelliottia_amnigena_S32_bc32__testmultiplegenomes.RAST.CDS.1 or Lelliottia_amnigena_S32_bc32__testmultiplegenomes.RAST.CDS.5871 or Lelliottia_amnigena_S32_bc32__testmultiplegenomes.RAST.CDS.552

15. ATP 3 phospho D glycerate 1 phosphotransferase (R_rxn01100), EC 2.7.2.3
   ATP + 3-Phospho-D-glycerate <=> ADP + 3-Phospho-D-glyceroyl phosphate  (cytosol)
   Genes: Lelliottia_amnigena_S32_bc32__testmultiplegenomes.RAST.CDS.3735

16. 2 Phospho D glycerate 2 3 phosphomutase (R_rxn01106), EC 5.4.2.1, 5.4.2.11, 5.4.2.12
   D-Glycerate 2-phosphate <=> 3-Phospho-D-glycerate  (cytosol)
   Genes: (Lelliottia_amnigena_S32_bc32__testmultiplegenomes.RAST.CDS.1863 or Lelliottia_amnigena_S32_bc32__testmultiplegenomes.RAST.CDS.1086 or Lelliottia_amnigena_S32_bc32__testmultiplegenomes.RAST.CDS.1085) or Lelliottia_amnigena_S32_bc32__testmultiplegenomes.RAST.CDS.2441

17. D glucose 1 epimerase (R_rxn01171), EC 5.1.3.3
   D-Glucose <=> glc_bD  (cytosol)
   Genes: Lelliottia_amnigena_S32_bc32__testmultiplegenomes.RAST.CDS.1084

18. Arbutin 6 phosphate glucohydrolase (R_rxn03481), EC 3.2.1.86
   H2O + Arbutin 6-phosphate => Beta D glucose 6 phosphate + Hydroquinone  (cytosol)
   Genes: Lelliottia_amnigena_S32_bc32__testmultiplegenomes.RAST.CDS.4608 or Lelliottia_amnigena_S32_bc32__testmultiplegenomes.RAST.CDS.3764 or Lelliottia_amnigena_S32_bc32__testmultiplegenomes.RAST.CDS.2560 or Lelliottia_amnigena_S32_bc32__testmultiplegenomes.RAST.CDS.2561 or Lelliottia_amnigena_S32_bc32__testmultiplegenomes.RAST.CDS.3977 or Lelliottia_amnigena_S32_bc32__testmultiplegenomes.RAST.CDS.2882 or Lelliottia_amnigena_S32_bc32__testmultiplegenomes.RAST.CDS.1012 or Lelliottia_amnigena_S32_bc32__testmultiplegenomes.RAST.CDS.4311 or Lelliottia_amnigena_S32_bc32__testmultiplegenomes.RAST.CDS.4607 or Lelliottia_amnigena_S32_bc32__testmultiplegenomes.RAST.CDS.2883 or Lelliottia_amnigena_S32_bc32__testmultiplegenomes.RAST.CDS.3763

19. beta D Glucose 6 phosphate ketol isomerase (R_rxn02380), EC 5.3.1.9
   Beta D glucose 6 phosphate <=> D-Fructose 6-phosphate  (cytosol)
   Genes: Lelliottia_amnigena_S32_bc32__testmultiplegenomes.RAST.CDS.2285

20. Salicin 6 phosphate glucohydrolase (R_rxn03482), EC 3.2.1.86
   H2O + salc6p => Beta D glucose 6 phosphate + 2 Hydroxymethyl phenol  (cytosol)
   Genes: Lelliottia_amnigena_S32_bc32__testmultiplegenomes.RAST.CDS.4311 or Lelliottia_amnigena_S32_bc32__testmultiplegenomes.RAST.CDS.4607 or Lelliottia_amnigena_S32_bc32__testmultiplegenomes.RAST.CDS.2883 or Lelliottia_amnigena_S32_bc32__testmultiplegenomes.RAST.CDS.3763 or Lelliottia_amnigena_S32_bc32__testmultiplegenomes.RAST.CDS.4608 or Lelliottia_amnigena_S32_bc32__testmultiplegenomes.RAST.CDS.2561 or Lelliottia_amnigena_S32_bc32__testmultiplegenomes.RAST.CDS.2560 or Lelliottia_amnigena_S32_bc32__testmultiplegenomes.RAST.CDS.3764 or Lelliottia_amnigena_S32_bc32__testmultiplegenomes.RAST.CDS.3977 or Lelliottia_amnigena_S32_bc32__testmultiplegenomes.RAST.CDS.2882 or Lelliottia_amnigena_S32_bc32__testmultiplegenomes.RAST.CDS.1012